Tetrahydrofolate biosynthesis in Thauera aminoaromatica

Class: Cofactor biosynthesis. Proteins placed by automatic annotation (unreviewed entries).

Sub-pathway: 7,8-dihydrofolate from 2-amino-4-hydroxy-6-hydroxymethyl-7,8-dihydropteridine diphosphate and 4-aminobenzoate
Step 2 of 2: tetrahydrofolate synthase (EC 6.3.2.17); dihydrofolate synthase (EC 6.3.2.12). Genes: Tmz1t_3059 (C4KB81)
  (6S)-5,6,7,8-tetrahydrofolyl-(gamma-L-Glu)(n) + L-glutamate + ATP = (6S)-5,6,7,8-tetrahydrofolyl-(gamma-L-Glu)(n+1) + ADP + phosphate + H(+) [RHEA:10580]
  7,8-dihydropteroate + L-glutamate + ATP = 7,8-dihydrofolate + ADP + phosphate + H(+) [RHEA:23584]
  10-formyltetrahydrofolyl-(gamma-L-Glu)(n) + L-glutamate + ATP = 10-formyltetrahydrofolyl-(gamma-L-Glu)(n+1) + ADP + phosphate + H(+) [RHEA:51904]
  (6R)-5,10-methylenetetrahydrofolyl-(gamma-L-Glu)(n) + L-glutamate + ATP = (6R)-5,10-methylenetetrahydrofolyl-(gamma-L-Glu)(n+1) + ADP + phosphate + H(+) [RHEA:51912]

Sub-pathway: 5,6,7,8-tetrahydrofolate from 7,8-dihydrofolate
Step 1 of 1: dihydrofolate reductase (EC 1.5.1.3). Genes: Tmz1t_1591 (C4ZPF3)
  (6S)-5,6,7,8-tetrahydrofolate + NADP(+) = 7,8-dihydrofolate + NADPH + H(+) [RHEA:15009]

Not placed at a step:
Other members. Genes: Tmz1t_2763 (C4KAD7)
